Organism: Brucella microti CCM 4915. Proteins placed by automatic annotation (unreviewed entries).

Sub-pathway: AMP from IMP
Step 1 of 2: adenylosuccinate synthase (EC 6.3.4.4). Genes: purA (BMI_I1704, C7LDS0)
  IMP + L-aspartate + GTP = N(6)-(1,2-dicarboxyethyl)-AMP + GDP + phosphate + 2 H(+) [RHEA:15753]
Step 2 of 2: adenylosuccinate lyase (EC 4.3.2.2). Genes: purB (BMI_I846, C7LBF1)
  N(6)-(1,2-dicarboxyethyl)-AMP = fumarate + AMP [RHEA:16853]
  (2S)-2-[5-amino-1-(5-phospho-beta-D-ribosyl)imidazole-4-carboxamido]succinate = 5-amino-1-(5-phospho-beta-D-ribosyl)imidazole-4-carboxamide + fumarate [RHEA:23920]

Pathway: AMP biosynthesis via de novo pathway (purine metabolism) in Brucella microti CCM 4915.
